Aliivibrio_sp__A13_bc59__testmultiplegenomes_RAST_fbamodel_SEED_model (TheMEMOLab/SalmonMicrobialGenomeAtlas_SMGA): Reactions with no subsystem (part 1 of 3)
Organism: Aliivibrio sp.
316 reactions and 248 genes.

reaction | equation | compartment | EC | gene rule | PMID
rxn10126_c0: succinate dehyrdogenase | FADH2 + Ubiquinone-8 => FAD + H+ + Ubiquinol-8 | cytosol_0 | - | Aliivibrio_sp._A13_bc59__testmultiplegenomes.RAST.CDS.392 or Aliivibrio_sp._A13_bc59__testmultiplegenomes.RAST.CDS.393 | -
rxn00558_c0: D glucose 6 phosphate aldose ketose isomerase | D-glucose-6-phosphate <=> D-fructose-6-phosphate | cytosol_0 | 5.3.1.9 | Aliivibrio_sp._A13_bc59__testmultiplegenomes.RAST.CDS.2608 | -
rxn00546_c0: D-Mannitol-1-phosphate:NAD+ 5-oxidoreductase | NAD + D-mannitol-1-phosphate <=> NADH + H+ + D-fructose-6-phosphate | cytosol_0 | 1.1.1.17 | Aliivibrio_sp._A13_bc59__testmultiplegenomes.RAST.CDS.2106 | -
rxn00559_c0: D mannose 6 phosphate aldose ketose isomerase | D-mannose-6-phosphate <=> D-fructose-6-phosphate | cytosol_0 | 5.3.1.8 | Aliivibrio_sp._A13_bc59__testmultiplegenomes.RAST.CDS.3215 or Aliivibrio_sp._A13_bc59__testmultiplegenomes.RAST.CDS.3763 or Aliivibrio_sp._A13_bc59__testmultiplegenomes.RAST.CDS.3268 or Aliivibrio_sp._A13_bc59__testmultiplegenomes.RAST.CDS.885 or Aliivibrio_sp._A13_bc59__testmultiplegenomes.RAST.CDS.3214 or Aliivibrio_sp._A13_bc59__testmultiplegenomes.RAST.CDS.3203 | -
rxn08178_c0: Biotin sulfoxide reductase | NADH + H+ + d-biotin d-sulfoxide => H2O + NAD + BIOT | cytosol_0 | - | Aliivibrio_sp._A13_bc59__testmultiplegenomes.RAST.CDS.3501 or Aliivibrio_sp._A13_bc59__testmultiplegenomes.RAST.CDS.3501 or Aliivibrio_sp._A13_bc59__testmultiplegenomes.RAST.CDS.3501 | -
bio1: GramNegativeBiomass auto biomass | 0.179456 L-Serine + 0.00280616 Ca2+ + 0.352233 L-Valine + 0.0250106 core oligosaccharide lipid A + 0.00280616 CoA + 0.0472019 L-Tryptophan + 0.00280616 TPP + 0.00280616 Menaquinone 8 + 0.00280616 fe3 + 0.00280616 NADP + 0.154519 L-Phenylalanine + 0.127801 L-Methionine + 0.219088 L-Glutamine + 0.0311453 Stearoylcardiolipin (B. subtilis) + 0.0792636 L-Histidine + 0.00280616 Zn2+ + 0.00280616 2-Demethylmenaquinone 8 + 0.00280616 Mn2+ + 0.200831 L-Asparagine + 0.0250106 Peptidoglycan polymer (n subunits) + 40.1102 ATP + 0.246697 L-Arginine + 0.211073 L-Threonine + 0.0908319 UTP + 0.00280616 Cl- + 0.0195795 dATP + 0.00280616 Pyridoxal phosphate + 0.0311453 phosphatidylethanolamine dioctadecanoyl + 0.0841036 CTP + 0.00280616 Heme + 0.00280616 Spermidine + 0.0761465 L-Cysteine + 0.200831 L-Aspartate + 0.00280616 K+ + 0.00280616 S-Adenosyl-L-methionine + 0.0250106 Bactoprenyl diphosphate + 35.5403 H2O + 0.00280616 ACP + Protein biosynthesis + 0.0124655 dCTP + 0.285438 L-Lysine + 0.00280616 Tetrahydrofolate + 0.00280616 Ubiquinone-8 + 0.00280616 Calomide + 0.00280616 Sulfate + 0.00280616 Mg + 0.0195795 TTP + 0.00280616 Putrescine + 0.0124655 dGTP + 0.00280616 NAD + 0.00280616 Riboflavin + 0.50987 Glycine + 0.219088 L-Glutamate + DNA replication + 0.120677 L-Tyrosine + 0.00280616 Siroheme + 0.00280616 Fe2+ + 0.375389 L-Leucine + 0.241799 L-Isoleucine + 0.00280616 GSH + 0.00280616 FAD + RNA transcription + 0.00280616 5-Methyltetrahydrofolate + 0.00280616 BIOT + 0.00280616 Cu2+ + 0.0311453 Phosphatidylglycerol dioctadecanoyl + 0.00280616 10-Formyltetrahydrofolate + 0.427934 L-Alanine + 0.00280616 Co2+ + 0.00280616 UDP-N-acetylglucosamine + 0.00280616 FMN + 0.184355 L-Proline + 0.135407 GTP => 0.00280616 apo-ACP + 0.484608 PPi + 0.00280616 Cobinamide + 40 H+ + 0.00280616 Dimethylbenzimidazole + Biomass + 40 ADP + 0.0250106 Peptidoglycan polymer (n-1 subunits) + 39.9972 Phosphate | cytosol_0 | - | - | -
rxn10199_c0: Peptidoglycan subunit synthesis | Undecaprenyl-diphospho-N-acetylmuramoyl--N-acetylglucosamine-L-ala-D-glu-meso-2-6-diaminopimeloyl-D-ala-D-ala + Peptidoglycan polymer (n-1 subunits) <=> Bactoprenyl diphosphate + Peptidoglycan polymer (n subunits) | cytosol_0 | - | Aliivibrio_sp._A13_bc59__testmultiplegenomes.RAST.CDS.2737 or Aliivibrio_sp._A13_bc59__testmultiplegenomes.RAST.CDS.2042 | -
rxn01480_c0: 3-Hydroxy-2-methylpropanoate:NAD+ oxidoreductase | NAD + 3-Hydroxyisobutyrate <=> NADH + H+ + 3-Oxo-2-methylpropanoate | cytosol_0 | 1.1.1.31 | Aliivibrio_sp._A13_bc59__testmultiplegenomes.RAST.CDS.2345 or Aliivibrio_sp._A13_bc59__testmultiplegenomes.RAST.CDS.1550 | -
rxn01241_c0: Dihydrolipoamide:NAD+ oxidoreductase | NAD + Dihydrolipoamide <=> NADH + H+ + Lipoamide | cytosol_0 | 1.8.1.4 | Aliivibrio_sp._A13_bc59__testmultiplegenomes.RAST.CDS.2045 or Aliivibrio_sp._A13_bc59__testmultiplegenomes.RAST.CDS.2720 | -
rxn06526_c0: protein dithiol NADP plus oxidoreductase | NADP + Protein dithiol <=> NADPH + H+ + Protein disulfide | cytosol_0 | 1.8.1.8 | Aliivibrio_sp._A13_bc59__testmultiplegenomes.RAST.CDS.2103 or Aliivibrio_sp._A13_bc59__testmultiplegenomes.RAST.CDS.2102 | -
rxn05937_c0: Ferredoxin:NADP+ oxidoreductase | NADP + H+ + Reducedferredoxin => NADPH + Oxidizedferredoxin | cytosol_0 | 1.18.1.2 | Aliivibrio_sp._A13_bc59__testmultiplegenomes.RAST.CDS.1515 | -
rxn05759_c0: hydrogen ferredoxin oxidoreductase | 2 H+ + 2 Reducedferredoxin <=> 2 Oxidizedferredoxin + H2 | cytosol_0 | 1.12.7.2, 1.12.99.- | Aliivibrio_sp._A13_bc59__testmultiplegenomes.RAST.CDS.2282 or Aliivibrio_sp._A13_bc59__testmultiplegenomes.RAST.CDS.1969 or Aliivibrio_sp._A13_bc59__testmultiplegenomes.RAST.CDS.32 or Aliivibrio_sp._A13_bc59__testmultiplegenomes.RAST.CDS.31 | -
rxn05250_c0: FACOAL160(ISO) | ATP + CoA + fa6 => PPi + AMP + fa6coa | cytosol_0 | 6.2.1.3 | Aliivibrio_sp._A13_bc59__testmultiplegenomes.RAST.CDS.92 or Aliivibrio_sp._A13_bc59__testmultiplegenomes.RAST.CDS.1997 or Aliivibrio_sp._A13_bc59__testmultiplegenomes.RAST.CDS.2004 or Aliivibrio_sp._A13_bc59__testmultiplegenomes.RAST.CDS.1445 | -
rxn10210_c0: isohexadecanoyl-glycerol-3-phosphate O-acyltransferase | Glycerol-3-phosphate + fa6coa => CoA + 1-isohexadecanoyl-sn-glycerol 3-phosphate | cytosol_0 | 2.3.1.15 | Aliivibrio_sp._A13_bc59__testmultiplegenomes.RAST.CDS.2191 | -
rxn05457_c0: Acyl carrier protein acetyltransferase | CoA + Myristoyl-ACP <=> Myristoyl-CoA + ACP | cytosol_0 | - | Aliivibrio_sp._A13_bc59__testmultiplegenomes.RAST.CDS.1476 | -
rxn08441_c0: myristoyl CoA hydrolase | H2O + Myristoyl-CoA => CoA + H+ + Myristic acid | cytosol_0 | 3.1.2.2 | Aliivibrio_sp._A13_bc59__testmultiplegenomes.RAST.CDS.1257 | -
rxn08839_c0: Lysophospholipase L2 (2-acylglycerophosphoethanolamine, n-C14:0) | H2O + 2-Acyl-sn-glycero-3-phosphoethanolamine tetradecanoyl <=> H+ + Glycerophosphoethanolamine + Myristic acid | cytosol_0 | 3.1.1.5 | (Aliivibrio_sp._A13_bc59__testmultiplegenomes.RAST.CDS.3306 or Aliivibrio_sp._A13_bc59__testmultiplegenomes.RAST.CDS.3265) or (Aliivibrio_sp._A13_bc59__testmultiplegenomes.RAST.CDS.656 or Aliivibrio_sp._A13_bc59__testmultiplegenomes.RAST.CDS.2228) | -
rxn08807_c0: Lysophospholipase L1 (2-acylglycerophosphoethanolamine, n-C16:1) (periplasm) | H2O + 1-Acyl-sn-glycero-3-phosphoethanolamine hexadec-9-enoyl <=> H+ + Glycerophosphoethanolamine + hexadecenoate | cytosol_0 | 3.1.1.5 | (Aliivibrio_sp._A13_bc59__testmultiplegenomes.RAST.CDS.3265 or Aliivibrio_sp._A13_bc59__testmultiplegenomes.RAST.CDS.3306) or (Aliivibrio_sp._A13_bc59__testmultiplegenomes.RAST.CDS.2228 or Aliivibrio_sp._A13_bc59__testmultiplegenomes.RAST.CDS.656) | -
rxn08838_c0: Lysophospholipase L2 (2-acylglycerophosphoethanolamine, n-C12:0) | H2O + 2-Acyl-sn-glycero-3-phosphoethanolamine dodecanoyl <=> H+ + Glycerophosphoethanolamine + ddca | cytosol_0 | 3.1.1.5 | (Aliivibrio_sp._A13_bc59__testmultiplegenomes.RAST.CDS.3306 or Aliivibrio_sp._A13_bc59__testmultiplegenomes.RAST.CDS.3265) or (Aliivibrio_sp._A13_bc59__testmultiplegenomes.RAST.CDS.2228 or Aliivibrio_sp._A13_bc59__testmultiplegenomes.RAST.CDS.656) | -
rxn08841_c0: Lysophospholipase L2 (2-acylglycerophosphoethanolamine, n-C16:0) | H2O + 2-Acyl-sn-glycero-3-phosphoethanolamine (n-C16:0) <=> H+ + Palmitate + Glycerophosphoethanolamine | cytosol_0 | 3.1.1.5 | (Aliivibrio_sp._A13_bc59__testmultiplegenomes.RAST.CDS.3306 or Aliivibrio_sp._A13_bc59__testmultiplegenomes.RAST.CDS.3265) or (Aliivibrio_sp._A13_bc59__testmultiplegenomes.RAST.CDS.2228 or Aliivibrio_sp._A13_bc59__testmultiplegenomes.RAST.CDS.656) | -
rxn08799_c0: Lysophospholipase L1 (2-acylglycerophosphotidate, n-C16:0) (periplasm) | H2O + 1-hexadecanoyl-sn-glycerol 3-phosphate <=> 2 H+ + Glycerol-3-phosphate + Palmitate | cytosol_0 | 3.1.1.5 | (Aliivibrio_sp._A13_bc59__testmultiplegenomes.RAST.CDS.3306 or Aliivibrio_sp._A13_bc59__testmultiplegenomes.RAST.CDS.3265) or (Aliivibrio_sp._A13_bc59__testmultiplegenomes.RAST.CDS.2228 or Aliivibrio_sp._A13_bc59__testmultiplegenomes.RAST.CDS.656) | -
rxn08557_c0: glycerol-3-phosphate dehydrogenase (menaquinone-8) | Glycerol-3-phosphate + Menaquinone 8 => Glycerone-phosphate + Menaquinol 8 | cytosol_0 | 1.1.99.5 | Aliivibrio_sp._A13_bc59__testmultiplegenomes.RAST.CDS.3570 or (Aliivibrio_sp._A13_bc59__testmultiplegenomes.RAST.CDS.3577 and Aliivibrio_sp._A13_bc59__testmultiplegenomes.RAST.CDS.3576) | -
rxn00743_c0: Glycerone phosphate phosphohydrolase (alkaline optimum) | H2O + Glycerone-phosphate => Phosphate + Glycerone | cytosol_0 | 3.1.3.1, 3.1.3.2 | Aliivibrio_sp._A13_bc59__testmultiplegenomes.RAST.CDS.674 or Aliivibrio_sp._A13_bc59__testmultiplegenomes.RAST.CDS.1069 | -
rxn08527_c0: fumarate reductase | Fumarate + Menaquinol 8 <=> Succinate + Menaquinone 8 | cytosol_0 | 1.3.99.1 | Aliivibrio_sp._A13_bc59__testmultiplegenomes.RAST.CDS.2082 and Aliivibrio_sp._A13_bc59__testmultiplegenomes.RAST.CDS.393 and Aliivibrio_sp._A13_bc59__testmultiplegenomes.RAST.CDS.392 and Aliivibrio_sp._A13_bc59__testmultiplegenomes.RAST.CDS.2083 | -
rxn08528_c0: fumarate reductase | Fumarate + 2-Demethylmenaquinol 8 <=> Succinate + 2-Demethylmenaquinone 8 | cytosol_0 | 1.3.99.1 | Aliivibrio_sp._A13_bc59__testmultiplegenomes.RAST.CDS.2083 and Aliivibrio_sp._A13_bc59__testmultiplegenomes.RAST.CDS.393 and Aliivibrio_sp._A13_bc59__testmultiplegenomes.RAST.CDS.392 and Aliivibrio_sp._A13_bc59__testmultiplegenomes.RAST.CDS.2082 | -
rxn09180_c0: protoporphyrinogen oxidase (anaerobic) | 3 Fumarate + ProtoporphyrinogenIX <=> 3 Succinate + Protoporphyrin | cytosol_0 | 1.3.3.4 | Aliivibrio_sp._A13_bc59__testmultiplegenomes.RAST.CDS.2348 | -
rxn01816_c0: O-Succinyl-L-homoserine succinate-lyase (adding cysteine) | Succinate + H+ + Cystathionine <=> L-Cysteine + O-Succinyl-L-homoserine | cytosol_0 | 2.5.1.48 | Aliivibrio_sp._A13_bc59__testmultiplegenomes.RAST.CDS.2007 | -
rxn12844_c0: Gly-Cys aminopeptidase | H2O + Gly-Cys <=> Glycine + L-Cysteine | cytosol_0 | 3.4.11.2 | Aliivibrio_sp._A13_bc59__testmultiplegenomes.RAST.CDS.1716 or Aliivibrio_sp._A13_bc59__testmultiplegenomes.RAST.CDS.1172 or Aliivibrio_sp._A13_bc59__testmultiplegenomes.RAST.CDS.913 or (Aliivibrio_sp._A13_bc59__testmultiplegenomes.RAST.CDS.1560 or Aliivibrio_sp._A13_bc59__testmultiplegenomes.RAST.CDS.1896) or Aliivibrio_sp._A13_bc59__testmultiplegenomes.RAST.CDS.1172 or Aliivibrio_sp._A13_bc59__testmultiplegenomes.RAST.CDS.180 | -
rxn12637_c0: aminopeptidase | H2O + gly-asp-L <=> Glycine + L-Aspartate | cytosol_0 | 3.4.13.18 | Aliivibrio_sp._A13_bc59__testmultiplegenomes.RAST.CDS.1716 or Aliivibrio_sp._A13_bc59__testmultiplegenomes.RAST.CDS.1172 or Aliivibrio_sp._A13_bc59__testmultiplegenomes.RAST.CDS.913 or (Aliivibrio_sp._A13_bc59__testmultiplegenomes.RAST.CDS.1896 or Aliivibrio_sp._A13_bc59__testmultiplegenomes.RAST.CDS.1560) or Aliivibrio_sp._A13_bc59__testmultiplegenomes.RAST.CDS.1172 or Aliivibrio_sp._A13_bc59__testmultiplegenomes.RAST.CDS.180 | -
rxn12846_c0: Gly-Phe aminopeptidase | H2O + Gly-Phe <=> Glycine + L-Phenylalanine | cytosol_0 | 3.4.11.2 | Aliivibrio_sp._A13_bc59__testmultiplegenomes.RAST.CDS.1716 or Aliivibrio_sp._A13_bc59__testmultiplegenomes.RAST.CDS.1172 or Aliivibrio_sp._A13_bc59__testmultiplegenomes.RAST.CDS.913 or (Aliivibrio_sp._A13_bc59__testmultiplegenomes.RAST.CDS.1896 or Aliivibrio_sp._A13_bc59__testmultiplegenomes.RAST.CDS.1560) or Aliivibrio_sp._A13_bc59__testmultiplegenomes.RAST.CDS.1172 or Aliivibrio_sp._A13_bc59__testmultiplegenomes.RAST.CDS.180 | -
rxn12641_c0: aminopeptidase | H2O + L-alanylglycine <=> Glycine + L-Alanine | cytosol_0 | 3.4.13.18 | Aliivibrio_sp._A13_bc59__testmultiplegenomes.RAST.CDS.1716 or Aliivibrio_sp._A13_bc59__testmultiplegenomes.RAST.CDS.1172 or Aliivibrio_sp._A13_bc59__testmultiplegenomes.RAST.CDS.913 or (Aliivibrio_sp._A13_bc59__testmultiplegenomes.RAST.CDS.1896 or Aliivibrio_sp._A13_bc59__testmultiplegenomes.RAST.CDS.1560) or Aliivibrio_sp._A13_bc59__testmultiplegenomes.RAST.CDS.1172 or Aliivibrio_sp._A13_bc59__testmultiplegenomes.RAST.CDS.180 | -
rxn12847_c0: Gly-Try aminopeptidase | H2O + Gly-Tyr <=> Glycine + L-Tyrosine | cytosol_0 | 3.4.11.2 | Aliivibrio_sp._A13_bc59__testmultiplegenomes.RAST.CDS.1716 or Aliivibrio_sp._A13_bc59__testmultiplegenomes.RAST.CDS.1172 or Aliivibrio_sp._A13_bc59__testmultiplegenomes.RAST.CDS.913 or (Aliivibrio_sp._A13_bc59__testmultiplegenomes.RAST.CDS.1896 or Aliivibrio_sp._A13_bc59__testmultiplegenomes.RAST.CDS.1560) or Aliivibrio_sp._A13_bc59__testmultiplegenomes.RAST.CDS.1172 or Aliivibrio_sp._A13_bc59__testmultiplegenomes.RAST.CDS.180 | -
rxn12646_c0: aminopeptidase | H2O + Gly-Gln <=> Glycine + L-Glutamine | cytosol_0 | 3.4.13.18 | Aliivibrio_sp._A13_bc59__testmultiplegenomes.RAST.CDS.1716 or Aliivibrio_sp._A13_bc59__testmultiplegenomes.RAST.CDS.1172 or Aliivibrio_sp._A13_bc59__testmultiplegenomes.RAST.CDS.913 or (Aliivibrio_sp._A13_bc59__testmultiplegenomes.RAST.CDS.1896 or Aliivibrio_sp._A13_bc59__testmultiplegenomes.RAST.CDS.1560) or Aliivibrio_sp._A13_bc59__testmultiplegenomes.RAST.CDS.1172 or Aliivibrio_sp._A13_bc59__testmultiplegenomes.RAST.CDS.180 | -
rxn12634_c0: methionyl aminopeptidase | H2O + gly-glu-L <=> L-Glutamate + Glycine | cytosol_0 | - | Aliivibrio_sp._A13_bc59__testmultiplegenomes.RAST.CDS.1716 or Aliivibrio_sp._A13_bc59__testmultiplegenomes.RAST.CDS.1172 or Aliivibrio_sp._A13_bc59__testmultiplegenomes.RAST.CDS.913 or (Aliivibrio_sp._A13_bc59__testmultiplegenomes.RAST.CDS.1896 or Aliivibrio_sp._A13_bc59__testmultiplegenomes.RAST.CDS.1560) or Aliivibrio_sp._A13_bc59__testmultiplegenomes.RAST.CDS.1172 or Aliivibrio_sp._A13_bc59__testmultiplegenomes.RAST.CDS.180 | -
rxn01210_c0: 10-Formyltetrahydrofolate:L-glutamate ligase (ADP-forming) | ATP + L-Glutamate + 10-Formyltetrahydrofolate => ADP + Phosphate + H+ + 10-Formyl-THF-L-glutamate | cytosol_0 | 6.3.2.12, 6.3.2.17 | Aliivibrio_sp._A13_bc59__testmultiplegenomes.RAST.CDS.1430 and Aliivibrio_sp._A13_bc59__testmultiplegenomes.RAST.CDS.1430 | -
rxn12640_c0: methionyl aminopeptidase | H2O + ala-L-glu-L <=> L-Glutamate + L-Alanine | cytosol_0 | - | Aliivibrio_sp._A13_bc59__testmultiplegenomes.RAST.CDS.1716 or Aliivibrio_sp._A13_bc59__testmultiplegenomes.RAST.CDS.1172 or Aliivibrio_sp._A13_bc59__testmultiplegenomes.RAST.CDS.913 or (Aliivibrio_sp._A13_bc59__testmultiplegenomes.RAST.CDS.1896 or Aliivibrio_sp._A13_bc59__testmultiplegenomes.RAST.CDS.1560) or Aliivibrio_sp._A13_bc59__testmultiplegenomes.RAST.CDS.1172 or Aliivibrio_sp._A13_bc59__testmultiplegenomes.RAST.CDS.180 | -
rxn02792_c0: gamma glutamyltranspeptidase family protein | L-Glutamate + H+ + L-3-Cyanoalanine => H2O + CO2 + gamma-Glutamyl-3-aminopropiononitrile | cytosol_0 | 2.3.2.2 | Aliivibrio_sp._A13_bc59__testmultiplegenomes.RAST.CDS.3154 | -
rxn12644_c0: methionyl aminopeptidase | H2O + ala-L-Thr-L <=> L-Alanine + L-Threonine | cytosol_0 | - | Aliivibrio_sp._A13_bc59__testmultiplegenomes.RAST.CDS.1716 or Aliivibrio_sp._A13_bc59__testmultiplegenomes.RAST.CDS.1172 or Aliivibrio_sp._A13_bc59__testmultiplegenomes.RAST.CDS.913 or (Aliivibrio_sp._A13_bc59__testmultiplegenomes.RAST.CDS.1560 or Aliivibrio_sp._A13_bc59__testmultiplegenomes.RAST.CDS.1896) or Aliivibrio_sp._A13_bc59__testmultiplegenomes.RAST.CDS.1172 or Aliivibrio_sp._A13_bc59__testmultiplegenomes.RAST.CDS.180 | -
rxn12639_c0: aminopeptidase | H2O + Ala-Gln <=> L-Alanine + L-Glutamine | cytosol_0 | 3.4.13.18 | Aliivibrio_sp._A13_bc59__testmultiplegenomes.RAST.CDS.1716 or Aliivibrio_sp._A13_bc59__testmultiplegenomes.RAST.CDS.1172 or Aliivibrio_sp._A13_bc59__testmultiplegenomes.RAST.CDS.913 or (Aliivibrio_sp._A13_bc59__testmultiplegenomes.RAST.CDS.1896 or Aliivibrio_sp._A13_bc59__testmultiplegenomes.RAST.CDS.1560) or Aliivibrio_sp._A13_bc59__testmultiplegenomes.RAST.CDS.1172 or Aliivibrio_sp._A13_bc59__testmultiplegenomes.RAST.CDS.180 | -
rxn12633_c0: aminopeptidase | H2O + ala-L-asp-L <=> L-Alanine + L-Aspartate | cytosol_0 | 3.4.13.18 | Aliivibrio_sp._A13_bc59__testmultiplegenomes.RAST.CDS.1716 or Aliivibrio_sp._A13_bc59__testmultiplegenomes.RAST.CDS.1172 or Aliivibrio_sp._A13_bc59__testmultiplegenomes.RAST.CDS.913 or (Aliivibrio_sp._A13_bc59__testmultiplegenomes.RAST.CDS.1896 or Aliivibrio_sp._A13_bc59__testmultiplegenomes.RAST.CDS.1560) or Aliivibrio_sp._A13_bc59__testmultiplegenomes.RAST.CDS.1172 or Aliivibrio_sp._A13_bc59__testmultiplegenomes.RAST.CDS.180 | -
rxn12642_c0: aminopeptidase | H2O + Ala-His <=> L-Alanine + L-Histidine | cytosol_0 | 3.4.13.18 | Aliivibrio_sp._A13_bc59__testmultiplegenomes.RAST.CDS.1716 or Aliivibrio_sp._A13_bc59__testmultiplegenomes.RAST.CDS.1172 or Aliivibrio_sp._A13_bc59__testmultiplegenomes.RAST.CDS.913 or (Aliivibrio_sp._A13_bc59__testmultiplegenomes.RAST.CDS.1560 or Aliivibrio_sp._A13_bc59__testmultiplegenomes.RAST.CDS.1896) or Aliivibrio_sp._A13_bc59__testmultiplegenomes.RAST.CDS.1172 or Aliivibrio_sp._A13_bc59__testmultiplegenomes.RAST.CDS.180 | -
rxn12636_c0: methionyl aminopeptidase | H2O + H+ + met-L-ala-L <=> L-Alanine + L-Methionine | cytosol_0 | - | Aliivibrio_sp._A13_bc59__testmultiplegenomes.RAST.CDS.1716 or Aliivibrio_sp._A13_bc59__testmultiplegenomes.RAST.CDS.1172 or Aliivibrio_sp._A13_bc59__testmultiplegenomes.RAST.CDS.913 or (Aliivibrio_sp._A13_bc59__testmultiplegenomes.RAST.CDS.1560 or Aliivibrio_sp._A13_bc59__testmultiplegenomes.RAST.CDS.1896) or Aliivibrio_sp._A13_bc59__testmultiplegenomes.RAST.CDS.1172 or Aliivibrio_sp._A13_bc59__testmultiplegenomes.RAST.CDS.180 | -
rxn08918_c0: L-methionine-S-oxide reductase | trdrd + L-Methionine Sulfoxide <=> H2O + L-Methionine + trdox | cytosol_0 | 1.8.4.5 | Aliivibrio_sp._A13_bc59__testmultiplegenomes.RAST.CDS.3501 | -
rxn07439_c0: L methionine thioredoxin disulfide S oxidoreductase L methionine R S oxide forming | H2O + L-Methionine + trdox <=> trdrd + L-Methionine (R)-S-oxide | cytosol_0 | 1.8.4.14 | Aliivibrio_sp._A13_bc59__testmultiplegenomes.RAST.CDS.909 | -
rxn05733_c0: O3 acetyl L serine thiosulfate 2 amino 2 carboxyethyltransferase reducing L cysteine forming | H2S2O3 + O-Acetyl-L-serine + trdrd => Acetate + H+ + Sulfite + L-Cysteine + trdox | cytosol_0 | 2.5.1.47, 2.5.1.49 | Aliivibrio_sp._A13_bc59__testmultiplegenomes.RAST.CDS.1647 | -
rxn09069_c0: phosphoadenylyl-sulfate reductase (glutaredoxin) | 3-phosphoadenylylsulfate + glutaredoxin (reduced) <=> Adenosine 3-5-bisphosphate + H+ + Sulfite + glutaredoxin (oxidized) | cytosol_0 | 1.8.4.8 | Aliivibrio_sp._A13_bc59__testmultiplegenomes.RAST.CDS.1313 or Aliivibrio_sp._A13_bc59__testmultiplegenomes.RAST.CDS.470 | -
rxn00137_c0: Adenosine 3 5 bisphosphate 3 phosphohydrolase | H2O + Adenosine 3-5-bisphosphate => Phosphate + AMP | cytosol_0 | 3.1.3.7 | Aliivibrio_sp._A13_bc59__testmultiplegenomes.RAST.CDS.2209 | -
rxn09231_c0: ribonucleoside-diphosphate reductase (ADP) (glutaredoxin) | ADP + glutaredoxin (reduced) <=> H2O + dADP + glutaredoxin (oxidized) | cytosol_0 | - | Aliivibrio_sp._A13_bc59__testmultiplegenomes.RAST.CDS.1313 or Aliivibrio_sp._A13_bc59__testmultiplegenomes.RAST.CDS.470 | -
rxn09562_c0: guanylate kinase (GMP:dATP) | H+ + dATP + GMP <=> GDP + dADP | cytosol_0 | - | Aliivibrio_sp._A13_bc59__testmultiplegenomes.RAST.CDS.2420 | -
rxn09233_c0: ribonucleoside-diphosphate reductase (CDP) (glutaredoxin) | CDP + glutaredoxin (reduced) <=> H2O + dCDP + glutaredoxin (oxidized) | cytosol_0 | - | Aliivibrio_sp._A13_bc59__testmultiplegenomes.RAST.CDS.470 or Aliivibrio_sp._A13_bc59__testmultiplegenomes.RAST.CDS.1313 | -
rxn09234_c0: ribonucleoside-diphosphate reductase (UDP) (glutaredoxin) | UDP + glutaredoxin (reduced) <=> H2O + dUDP + glutaredoxin (oxidized) | cytosol_0 | - | Aliivibrio_sp._A13_bc59__testmultiplegenomes.RAST.CDS.1313 or Aliivibrio_sp._A13_bc59__testmultiplegenomes.RAST.CDS.470 | -
rxn07438_c0: peptide-methionine:thioredoxin-disulfide S-oxidoreductase | H2O + trdox + Peptide-L-methionine <=> trdrd + Peptide-L-methionine (R)-S-oxide | cytosol_0 | 1.8.4.12 | Aliivibrio_sp._A13_bc59__testmultiplegenomes.RAST.CDS.494 or Aliivibrio_sp._A13_bc59__testmultiplegenomes.RAST.CDS.3301 | -
rxn05256_c0: AMP sulfite thioredoxin disulfide oxidoreductaseadenosine 5 phosphosulfate forming | APS + trdrd => AMP + H+ + Sulfite + trdox | cytosol_0 | 1.8.4.10 | Aliivibrio_sp._A13_bc59__testmultiplegenomes.RAST.CDS.2637 | -
rxn09296_c0: hydrogen peroxide reductase (thioredoxin) | H2O2 + trdrd => 2 H2O + trdox | cytosol_0 | 1.11.1.- | Aliivibrio_sp._A13_bc59__testmultiplegenomes.RAST.CDS.1673 | -
rxn12635_c0: aminopeptidase | H2O + Gly-Met <=> Glycine + L-Methionine | cytosol_0 | 3.4.13.18 | Aliivibrio_sp._A13_bc59__testmultiplegenomes.RAST.CDS.1716 or Aliivibrio_sp._A13_bc59__testmultiplegenomes.RAST.CDS.1172 or Aliivibrio_sp._A13_bc59__testmultiplegenomes.RAST.CDS.913 or (Aliivibrio_sp._A13_bc59__testmultiplegenomes.RAST.CDS.1560 or Aliivibrio_sp._A13_bc59__testmultiplegenomes.RAST.CDS.1896) or Aliivibrio_sp._A13_bc59__testmultiplegenomes.RAST.CDS.1172 or Aliivibrio_sp._A13_bc59__testmultiplegenomes.RAST.CDS.180 | -
rxn12845_c0: Gly-Leu aminopeptidase | H2O + Gly-Leu <=> Glycine + L-Leucine | cytosol_0 | 3.4.11.2 | Aliivibrio_sp._A13_bc59__testmultiplegenomes.RAST.CDS.1716 or Aliivibrio_sp._A13_bc59__testmultiplegenomes.RAST.CDS.1172 or Aliivibrio_sp._A13_bc59__testmultiplegenomes.RAST.CDS.913 or (Aliivibrio_sp._A13_bc59__testmultiplegenomes.RAST.CDS.1896 or Aliivibrio_sp._A13_bc59__testmultiplegenomes.RAST.CDS.1560) or Aliivibrio_sp._A13_bc59__testmultiplegenomes.RAST.CDS.1172 or Aliivibrio_sp._A13_bc59__testmultiplegenomes.RAST.CDS.180 | -
rxn12645_c0: methionyl aminopeptidase | H2O + gly-asn-L <=> Glycine + L-Asparagine | cytosol_0 | - | Aliivibrio_sp._A13_bc59__testmultiplegenomes.RAST.CDS.1716 or Aliivibrio_sp._A13_bc59__testmultiplegenomes.RAST.CDS.1172 or Aliivibrio_sp._A13_bc59__testmultiplegenomes.RAST.CDS.913 or (Aliivibrio_sp._A13_bc59__testmultiplegenomes.RAST.CDS.1560 or Aliivibrio_sp._A13_bc59__testmultiplegenomes.RAST.CDS.1896) or Aliivibrio_sp._A13_bc59__testmultiplegenomes.RAST.CDS.1172 or Aliivibrio_sp._A13_bc59__testmultiplegenomes.RAST.CDS.180 | -
rxn08976_c0: quinone reductase | NADH + H+ + 2-Demethylmenaquinone 8 => NAD + 2-Demethylmenaquinol 8 | cytosol_0 | 1.6.5.2, 1.6.5.3 | Aliivibrio_sp._A13_bc59__testmultiplegenomes.RAST.CDS.735 or Aliivibrio_sp._A13_bc59__testmultiplegenomes.RAST.CDS.2113 | -
rxn09315_c0: Trimethylamine N-oxide reductase (demethylmenaquinol 8) | H+ + (CH3)3NO + 2-Demethylmenaquinol 8 <=> H2O + (CH3)3N + 2-Demethylmenaquinone 8 | cytosol_0 | - | Aliivibrio_sp._A13_bc59__testmultiplegenomes.RAST.CDS.3429 or Aliivibrio_sp._A13_bc59__testmultiplegenomes.RAST.CDS.3432 or (Aliivibrio_sp._A13_bc59__testmultiplegenomes.RAST.CDS.3431 or Aliivibrio_sp._A13_bc59__testmultiplegenomes.RAST.CDS.3430) | -
rxn09313_c0: Trimethylamine N-oxide reductase (menaquinol 8) | H+ + (CH3)3NO + Menaquinol 8 <=> H2O + (CH3)3N + Menaquinone 8 | cytosol_0 | - | Aliivibrio_sp._A13_bc59__testmultiplegenomes.RAST.CDS.3064 or Aliivibrio_sp._A13_bc59__testmultiplegenomes.RAST.CDS.3624 or Aliivibrio_sp._A13_bc59__testmultiplegenomes.RAST.CDS.3623 or Aliivibrio_sp._A13_bc59__testmultiplegenomes.RAST.CDS.3065 | -
rxn08971_c0: NADH dehydrogenase (menaquinone-8 & 0 protons) | NADH + H+ + Menaquinone 8 => NAD + Menaquinol 8 | cytosol_0 | 1.6.5.3 | Aliivibrio_sp._A13_bc59__testmultiplegenomes.RAST.CDS.2113 or Aliivibrio_sp._A13_bc59__testmultiplegenomes.RAST.CDS.735 | -
rxn08354_c0: Dimethyl sulfoxide reductase (Menaquinol 8) | DMSO + Menaquinol 8 <=> H2O + Methyl sulfide + Menaquinone 8 | cytosol_0 | - | Aliivibrio_sp._A13_bc59__testmultiplegenomes.RAST.CDS.3429 or Aliivibrio_sp._A13_bc59__testmultiplegenomes.RAST.CDS.3432 or (Aliivibrio_sp._A13_bc59__testmultiplegenomes.RAST.CDS.3431 or Aliivibrio_sp._A13_bc59__testmultiplegenomes.RAST.CDS.3430) | -
rxn08356_c0: Dimethyl sulfoxide reductase (Demethylmenaquinol 8) | DMSO + 2-Demethylmenaquinol 8 <=> H2O + Methyl sulfide + 2-Demethylmenaquinone 8 | cytosol_0 | - | Aliivibrio_sp._A13_bc59__testmultiplegenomes.RAST.CDS.3429 or Aliivibrio_sp._A13_bc59__testmultiplegenomes.RAST.CDS.3432 or (Aliivibrio_sp._A13_bc59__testmultiplegenomes.RAST.CDS.3430 or Aliivibrio_sp._A13_bc59__testmultiplegenomes.RAST.CDS.3431) | -
rxn08336_c0: dihydroorotic acid (menaquinone-8) | S-Dihydroorotate + Menaquinone 8 => Orotate + Menaquinol 8 | cytosol_0 | 1.3.3.1 | Aliivibrio_sp._A13_bc59__testmultiplegenomes.RAST.CDS.916 | -
rxn10262_c0: isopentadecanoyl-CDPdiacylglycerol:sn-glycerol-3-phosphate 3-phosphatidyltransferase | Glycerol-3-phosphate + CDP-1,2-diisopentadecanoylglycerol <=> CMP + Diisopentadecanoylphosphatidylglycerophosphate | cytosol_0 | 2.7.8.5 | Aliivibrio_sp._A13_bc59__testmultiplegenomes.RAST.CDS.1359 | -
rxn10268_c0: isopentadecanoyl-Phosphatidylglycerophosphate phosphohydrolase | H2O + Diisopentadecanoylphosphatidylglycerophosphate => Phosphate + H+ + Diisopentadecanoylphosphatidylglycerol | cytosol_0 | 3.1.3.27 | Aliivibrio_sp._A13_bc59__testmultiplegenomes.RAST.CDS.279 or Aliivibrio_sp._A13_bc59__testmultiplegenomes.RAST.CDS.1223 | -
rxn10209_c0: anteisopentadecanoyl-glycerol-3-phosphate O-acyltransferase | Glycerol-3-phosphate + fa4coa => CoA + 1-anteisopentadecanoyl-sn-glycerol 3-phosphate | cytosol_0 | 2.3.1.15 | Aliivibrio_sp._A13_bc59__testmultiplegenomes.RAST.CDS.2191 | -
rxn10205_c0: isoheptadecanoyl-glycerol-3-phosphate O-acyltransferase | Glycerol-3-phosphate + fa11coa => CoA + 1-isoheptadecanoyl-sn-glycerol 3-phosphate | cytosol_0 | 2.3.1.15 | Aliivibrio_sp._A13_bc59__testmultiplegenomes.RAST.CDS.2191 | -
rxn08817_c0: Lysophospholipase L2 (2-acylglycerophosphotidate, n-C12:0) | H2O + 2-dodecanoyl-sn-glycerol 3-phosphate <=> 2 H+ + Glycerol-3-phosphate + ddca | cytosol_0 | 3.1.1.5 | (Aliivibrio_sp._A13_bc59__testmultiplegenomes.RAST.CDS.3306 or Aliivibrio_sp._A13_bc59__testmultiplegenomes.RAST.CDS.3265) or (Aliivibrio_sp._A13_bc59__testmultiplegenomes.RAST.CDS.2228 or Aliivibrio_sp._A13_bc59__testmultiplegenomes.RAST.CDS.656) | -
rxn08796_c0: Lysophospholipase L1 (2-acylglycerophosphotidate, n-C12:0) (periplasm) | H2O + 1-dodecanoyl-sn-glycerol 3-phosphate <=> H+ + Glycerol-3-phosphate + ddca | cytosol_0 | 3.1.1.5 | (Aliivibrio_sp._A13_bc59__testmultiplegenomes.RAST.CDS.3306 or Aliivibrio_sp._A13_bc59__testmultiplegenomes.RAST.CDS.3265) or (Aliivibrio_sp._A13_bc59__testmultiplegenomes.RAST.CDS.2228 or Aliivibrio_sp._A13_bc59__testmultiplegenomes.RAST.CDS.656) | -
rxn08823_c0: Lysophospholipase L2 (2-acylglycerophosphotidate, n-C18:1) | H2O + 2-octadec-11-enoyl-sn-glycerol 3-phosphate <=> 2 H+ + Glycerol-3-phosphate + octadecenoate | cytosol_0 | 3.1.1.5 | (Aliivibrio_sp._A13_bc59__testmultiplegenomes.RAST.CDS.3265 or Aliivibrio_sp._A13_bc59__testmultiplegenomes.RAST.CDS.3306) or (Aliivibrio_sp._A13_bc59__testmultiplegenomes.RAST.CDS.2228 or Aliivibrio_sp._A13_bc59__testmultiplegenomes.RAST.CDS.656) | -
rxn08802_c0: Lysophospholipase L1 (2-acylglycerophosphotidate, n-C18:1) (periplasm) | H2O + 1-octadec-11-enoyl-sn-glycerol 3-phosphate <=> 2 H+ + Glycerol-3-phosphate + octadecenoate | cytosol_0 | 3.1.1.5 | (Aliivibrio_sp._A13_bc59__testmultiplegenomes.RAST.CDS.3306 or Aliivibrio_sp._A13_bc59__testmultiplegenomes.RAST.CDS.3265) or (Aliivibrio_sp._A13_bc59__testmultiplegenomes.RAST.CDS.656 or Aliivibrio_sp._A13_bc59__testmultiplegenomes.RAST.CDS.2228) | -
rxn10263_c0: anteisopentadecanoyl-CDPdiacylglycerol:sn-glycerol-3-phosphate 3-phosphatidyltransferase | Glycerol-3-phosphate + CDP-1,2-dianteisopentadecanoylglycerol <=> CMP + Dianteisopentadecanoylphosphatidylglycerophosphate | cytosol_0 | 2.7.8.5 | Aliivibrio_sp._A13_bc59__testmultiplegenomes.RAST.CDS.1359 | -
rxn10269_c0: anteisopentadecanoyl-Phosphatidylglycerophosphate phosphohydrolase | H2O + Dianteisopentadecanoylphosphatidylglycerophosphate => Phosphate + H+ + Dianteisopentadecanoylphosphatidylglycerol | cytosol_0 | 3.1.3.27 | Aliivibrio_sp._A13_bc59__testmultiplegenomes.RAST.CDS.279 or Aliivibrio_sp._A13_bc59__testmultiplegenomes.RAST.CDS.1223 | -
rxn08551_c0: glycerol-3-phosphate acyltransferase (C18:0) | H+ + Glycerol-3-phosphate + Octadecanoyl-ACP => ACP + 1-octadecanoyl-sn-glycerol 3-phosphate | cytosol_0 | 2.3.1.15 | Aliivibrio_sp._A13_bc59__testmultiplegenomes.RAST.CDS.2191 | -
rxn05459_c0: stearyl-ACP:[acyl-carrier-protein] transferase | CoA + H+ + Octodecanoyl-ACP <=> strcoa + ACP | cytosol_0 | 2.3.1.3 | Aliivibrio_sp._A13_bc59__testmultiplegenomes.RAST.CDS.1476 | -
rxn08017_c0: acyl-[acyl-carrier-protein] synthetase  (n-C16:1) | ATP + ACP + hexadecenoate => PPi + AMP + 2 H+ + Hexadecenoyl-ACP | cytosol_0 | 6.2.1.20 | Aliivibrio_sp._A13_bc59__testmultiplegenomes.RAST.CDS.1403 or (Aliivibrio_sp._A13_bc59__testmultiplegenomes.RAST.CDS.1474 or Aliivibrio_sp._A13_bc59__testmultiplegenomes.RAST.CDS.419 or Aliivibrio_sp._A13_bc59__testmultiplegenomes.RAST.CDS.420) | -
rxn08550_c0: glycerol-3-phosphate acyltransferase (C16:1) | 2 H+ + Glycerol-3-phosphate + Hexadecenoyl-ACP => ACP + 1-hexadec-9-enoyl-sn-glycerol 3-phosphate | cytosol_0 | 2.3.1.15 | Aliivibrio_sp._A13_bc59__testmultiplegenomes.RAST.CDS.2191 | -
rxn08016_c0: palmitate acyl carrier protein ligase | ATP + Palmitate + ACP => PPi + AMP + 2 H+ + Palmitoyl-ACP | cytosol_0 | 6.2.1.20 | Aliivibrio_sp._A13_bc59__testmultiplegenomes.RAST.CDS.1403 | -
rxn08549_c0: glycerol-3-phosphate acyltransferase (C16:0) | 2 H+ + Glycerol-3-phosphate + Palmitoyl-ACP => ACP + 1-hexadecanoyl-sn-glycerol 3-phosphate | cytosol_0 | 2.3.1.15 | Aliivibrio_sp._A13_bc59__testmultiplegenomes.RAST.CDS.2191 or (Aliivibrio_sp._A13_bc59__testmultiplegenomes.RAST.CDS.420 or Aliivibrio_sp._A13_bc59__testmultiplegenomes.RAST.CDS.1474 or Aliivibrio_sp._A13_bc59__testmultiplegenomes.RAST.CDS.419) | -
rxn08022_c0: acyl-[acyl-carrier-protein] synthetase  (n-C8:0) | ATP + octanoate + ACP => PPi + AMP + H+ + Octanoyl-ACP | cytosol_0 | 6.2.1.20, 6.2.1.47 | Aliivibrio_sp._A13_bc59__testmultiplegenomes.RAST.CDS.1403 | -
rxn08020_c0: laurate acyl carrier protein ligase | ATP + ddca + ACP => PPi + AMP + H+ + Dodecanoyl-ACP | cytosol_0 | 6.2.1.20 | (Aliivibrio_sp._A13_bc59__testmultiplegenomes.RAST.CDS.419 or Aliivibrio_sp._A13_bc59__testmultiplegenomes.RAST.CDS.1474 or Aliivibrio_sp._A13_bc59__testmultiplegenomes.RAST.CDS.420) or Aliivibrio_sp._A13_bc59__testmultiplegenomes.RAST.CDS.1403 | -
rxn08546_c0: glycerol-3-phosphate acyltransferase (C12:0) | Glycerol-3-phosphate + Dodecanoyl-ACP => ACP + 1-dodecanoyl-sn-glycerol 3-phosphate | cytosol_0 | 2.3.1.15 | Aliivibrio_sp._A13_bc59__testmultiplegenomes.RAST.CDS.2191 or (Aliivibrio_sp._A13_bc59__testmultiplegenomes.RAST.CDS.1474 or Aliivibrio_sp._A13_bc59__testmultiplegenomes.RAST.CDS.419 or Aliivibrio_sp._A13_bc59__testmultiplegenomes.RAST.CDS.420) | -
rxn08015_c0: acyl-[acyl-carrier-protein] synthetase  (n-C14:1) | ATP + ACP + tetradecenoate => PPi + AMP + 2 H+ + Tetradecenoyl-ACP | cytosol_0 | 6.2.1.20 | Aliivibrio_sp._A13_bc59__testmultiplegenomes.RAST.CDS.420 or Aliivibrio_sp._A13_bc59__testmultiplegenomes.RAST.CDS.1474 or Aliivibrio_sp._A13_bc59__testmultiplegenomes.RAST.CDS.419 | -
rxn08548_c0: glycerol-3-phosphate acyltransferase (C14:1) | 2 H+ + Glycerol-3-phosphate + Tetradecenoyl-ACP => ACP + 1-tetradec-7-enoyl-sn-glycerol 3-phosphate | cytosol_0 | 2.3.1.15 | Aliivibrio_sp._A13_bc59__testmultiplegenomes.RAST.CDS.2191 or (Aliivibrio_sp._A13_bc59__testmultiplegenomes.RAST.CDS.419 or Aliivibrio_sp._A13_bc59__testmultiplegenomes.RAST.CDS.1474 or Aliivibrio_sp._A13_bc59__testmultiplegenomes.RAST.CDS.420) | -
rxn08798_c0: Lysophospholipase L1 (2-acylglycerophosphotidate, n-C14:1) (periplasm) | H2O + 1-tetradec-7-enoyl-sn-glycerol 3-phosphate => 2 H+ + Glycerol-3-phosphate + tetradecenoate | cytosol_0 | 3.1.1.5 | (Aliivibrio_sp._A13_bc59__testmultiplegenomes.RAST.CDS.3306 or Aliivibrio_sp._A13_bc59__testmultiplegenomes.RAST.CDS.3265) or (Aliivibrio_sp._A13_bc59__testmultiplegenomes.RAST.CDS.2228 or Aliivibrio_sp._A13_bc59__testmultiplegenomes.RAST.CDS.656) | -
rxn09111_c0: Phosphatidylglycerol synthase (n-C16:0) | Glycerol-3-phosphate + CDP-1,2-dihexadecanoylglycerol <=> CMP + Phosphatidylglycerophosphate dihexadecanoyl | cytosol_0 | 2.7.8.5 | Aliivibrio_sp._A13_bc59__testmultiplegenomes.RAST.CDS.1359 | -
rxn09104_c0: phosphatidylglycerol phosphate phosphatase (n-C16:0) | H2O + Phosphatidylglycerophosphate dihexadecanoyl => Phosphate + H+ + Phosphatidylglycerol dihexadecanoyl | cytosol_0 | 3.1.3.27 | Aliivibrio_sp._A13_bc59__testmultiplegenomes.RAST.CDS.279 or Aliivibrio_sp._A13_bc59__testmultiplegenomes.RAST.CDS.1223 | -
rxn08120_c0: apolipoprotein N-acyltransferase (phosphatidylglycerol, periplasm) | applipoprotein + Phosphatidylglycerol dihexadecanoyl <=> H+ + Lipoprotein + 2-Acyl-sn-glycero-3-phosphoglycerol hexadecanoyl | cytosol_0 | - | Aliivibrio_sp._A13_bc59__testmultiplegenomes.RAST.CDS.331 | -
rxn08119_c0: apolipoprotein N-acyltransferase (phosphatidylethanolamine, periplasm) | applipoprotein + phosphatidylethanolamine dihexadecanoyl <=> H+ + Lipoprotein + 2-Acyl-sn-glycero-3-phosphoethanolamine (n-C16:0) | cytosol_0 | - | Aliivibrio_sp._A13_bc59__testmultiplegenomes.RAST.CDS.331 | -
rxn07949_c0: 2-acyl-glycerophospho-ethanolamine acyltransferase (n-C16:0) | ATP + Palmitate + 2-Acyl-sn-glycero-3-phosphoethanolamine (n-C16:0) => PPi + AMP + H+ + phosphatidylethanolamine dihexadecanoyl | cytosol_0 | 2.3.1.40 | Aliivibrio_sp._A13_bc59__testmultiplegenomes.RAST.CDS.1403 | -
rxn07963_c0: 2-acyl-glycerophospho-glycerol acyltransferase (n-C16:0) | ATP + Palmitate + 2-Acyl-sn-glycero-3-phosphoglycerol hexadecanoyl => PPi + AMP + H+ + Phosphatidylglycerol dihexadecanoyl | cytosol_0 | 2.3.1.40 | Aliivibrio_sp._A13_bc59__testmultiplegenomes.RAST.CDS.1403 | -
rxn08848_c0: Lysophospholipase L2 (2-acylglycerophosphoglycerol, n-C16:0) | H2O + 2-Acyl-sn-glycero-3-phosphoglycerol hexadecanoyl <=> H+ + Palmitate + Glycerophosphoglycerol | cytosol_0 | 3.1.1.5 | (Aliivibrio_sp._A13_bc59__testmultiplegenomes.RAST.CDS.3306 or Aliivibrio_sp._A13_bc59__testmultiplegenomes.RAST.CDS.3265) or (Aliivibrio_sp._A13_bc59__testmultiplegenomes.RAST.CDS.2228 or Aliivibrio_sp._A13_bc59__testmultiplegenomes.RAST.CDS.656) | -
rxn08820_c0: Lysophospholipase L2 (2-acylglycerophosphotidate, n-C16:0) | H2O + 2-hexadecanoyl-sn-glycerol 3-phosphate <=> 2 H+ + Glycerol-3-phosphate + Palmitate | cytosol_0 | 3.1.1.5 | (Aliivibrio_sp._A13_bc59__testmultiplegenomes.RAST.CDS.3265 or Aliivibrio_sp._A13_bc59__testmultiplegenomes.RAST.CDS.3306) or (Aliivibrio_sp._A13_bc59__testmultiplegenomes.RAST.CDS.2228 or Aliivibrio_sp._A13_bc59__testmultiplegenomes.RAST.CDS.656) | -
rxn09114_c0: Phosphatidylglycerol synthase (n-C18:1) | Glycerol-3-phosphate + CDP-1,2-dioctadec-11-enoylglycerol <=> CMP + Phosphatidylglycerophosphate dioctadec-11-enoyl | cytosol_0 | 2.7.8.5 | Aliivibrio_sp._A13_bc59__testmultiplegenomes.RAST.CDS.1359 | -
rxn09107_c0: phosphatidylglycerol phosphate phosphatase (n-C18:1) | H2O + Phosphatidylglycerophosphate dioctadec-11-enoyl => Phosphate + H+ + Phosphatidylglycerol dioctadec-11-enoyl | cytosol_0 | 3.1.3.27 | Aliivibrio_sp._A13_bc59__testmultiplegenomes.RAST.CDS.279 or Aliivibrio_sp._A13_bc59__testmultiplegenomes.RAST.CDS.1223 | -